Pyrimidine metabolism - Rohdeia mirabilis Pla163
KEGG pathway rmj00240
Organism: Rohdeia mirabilis Pla163
Projected from a reference pathway through KEGG orthologs, so not all of it need apply to this organism.
Only part of this genome's gene assignments is listed here.
Class: Metabolism > Nucleotide metabolism

Reactions:
* (S)-Dihydroorotate <=> Orotate. (S)-Dihydroorotate + NAD+ <=> Orotate + H+ + NADH (R01869, EC 1.3.1.14). Catalysed by dihydroorotate dehydrogenase electron transfer subunit: pyrK (Pla163_32870); dihydroorotate dehydrogenase (NAD+) catalytic subunit: pyrD (Pla163_22830).
* Orotate + 5-Phospho-alpha-D-ribose 1-diphosphate <=> Orotidine 5'-phosphate. Orotidine 5'-phosphate + Diphosphate <=> Orotate + 5-Phospho-alpha-D-ribose 1-diphosphate (R01870, EC 2.4.2.10). Catalysed by orotate phosphoribosyltransferase: pyrE (Pla163_34090).
